# Arginine biosynthesis - Nitrosopumilus piranensis
KEGG pathway nid00220
Organism: Nitrosopumilus piranensis (Prokaryotes > Archaea > Nitrososphaerota > Nitrosopumilus)
Genes are placed on KEGG's reference pathway by orthology. The organism may not use every step.
Only part of this genome's gene assignments is listed here.
Class: Metabolism > Amino acid metabolism

## Arginine biosynthesis, ornithine => arginine (module M00844, complete in this genome)
(1) Carbamoyl phosphate + L-Ornithine => L-Citrulline. Carbamoyl phosphate + L-Ornithine <=> Orthophosphate + L-Citrulline (R01398, EC 2.1.3.3). Catalysed by ornithine carbamoyltransferase: argF (NPIRD3C_1969).
(2) L-Citrulline + L-Aspartate => N-(L-Arginino)succinate. ATP + L-Citrulline + L-Aspartate <=> AMP + Diphosphate + N-(L-Arginino)succinate (R01954, EC 6.3.4.5). Catalysed by argininosuccinate synthase: argG (NPIRD3C_0838).
(3) N-(L-Arginino)succinate => L-Arginine + Fumarate. N-(L-Arginino)succinate <=> Fumarate + L-Arginine (R01086, EC 4.3.2.1). Catalysed by argininosuccinate lyase: argH (NPIRD3C_0653).

## Ornithine-ammonia cycle (module M00978, partly present)
(1) Ammonia => L-Glutamine. ATP + L-Glutamate + Ammonia <=> ADP + Orthophosphate + L-Glutamine (R00253, EC 6.3.1.2). Catalysed by glutamine synthetase: glnA (NPIRD3C_0227), glnA (NPIRD3C_0246).
(2) L-Glutamine => Carbamoyl phosphate. 2 ATP + L-Glutamine + HCO3- + H2O <=> 2 ADP + Orthophosphate + L-Glutamate + Carbamoyl phosphate (R00575, EC 6.3.5.5). Catalysed by carbamoyl-phosphate synthase large subunit: carB (NPIRD3C_1034); carbamoyl-phosphate synthase small subunit: carA (NPIRD3C_1033).
(3) Carbamoyl phosphate => L-Citrulline. Reaction R01398 (argF), as in step 1 of module M00844.
(4) L-Citrulline => N-(L-Arginino)succinate. Reaction R01954 (argG), as in step 2 of module M00844.
(5) N-(L-Arginino)succinate => L-Arginine. Reaction R01086 (argH), as in step 3 of module M00844.
(6) L-Arginine => CO2 + Ammonia. Reaction R13308.

## Ornithine biosynthesis, mediated by LysW, glutamate => ornithine (module M00763, partly present)
(1) L-Glutamate => LysW-L-glutamate. Reaction R10929.
(2) LysW-L-glutamate => LysW-L-glutamyl 5-phosphate. LysW-L-glutamate + ATP <=> LysW-L-glutamyl 5-phosphate + ADP (R10930, EC 2.7.2.19). Catalysed by [amino group carrier protein]-L-2-aminoadipate/L-glutamate 6-kinase: argB (NPIRD3C_0834).
(3) LysW-L-glutamyl 5-phosphate => LysW-L-glutamate 5-semialdehyde. LysW-L-glutamyl 5-phosphate + NADPH + H+ <=> LysW-L-glutamate 5-semialdehyde + NADP+ + Orthophosphate (R10931, EC 1.2.1.106). Catalysed by [amino group carrier protein]-6-phospho-L-2-aminoadipate/5-phospho-L-glutamate reductase: argC (NPIRD3C_0835).
(4) LysW-L-glutamate 5-semialdehyde => LysW-L-ornithine. LysW-L-glutamate 5-semialdehyde + L-Glutamate <=> LysW-L-ornithine + 2-Oxoglutarate (R10932, EC 2.6.1.-). Catalysed by [amino-group carrier protein]-gamma-(L-lysyl/L-ornithyl)-L-glutamate aminotransferase: argD (NPIRD3C_0833).
(5) LysW-L-ornithine => L-Ornithine. LysW-L-ornithine + H2O <=> L-Ornithine + alpha-Aminoadipate carrier protein LysW (R10933, EC 3.5.1.132). Catalysed by [amino group carrier protein]-lysine/ornithine hydrolase: NPIRD3C_0828.

## Further reactions
L-Glutamate <=> Ammonia. L-Glutamate + NAD+ + H2O <=> 2-Oxoglutarate + Ammonia + NADH + H+ (R00243, EC 1.4.1.2). Catalysed by glutamate dehydrogenase: gdhA (NPIRD3C_0813).
L-Glutamine => Ammonia. L-Glutamine + H2O <=> L-Glutamate + Ammonia (R00256, EC 3.5.1.2, 6.3.5.5). Catalysed by carbamoyl-phosphate synthase large subunit: carB; carbamoyl-phosphate synthase small subunit: carA; phosphoribosylformylglycinamidine synthase subunit PurQ / glutaminase: purQ (NPIRD3C_1444).
Urea => Ammonia + HCO3-. Urea + 2 H2O <=> HCO3- + 2 Ammonia (R13420, EC 3.5.1.5). Catalysed by urease subunit alpha: ureC (NPIRD3C_1394); urease subunit beta: ureB (NPIRD3C_1393); urease subunit gamma: ureA (NPIRD3C_1392).
2-Oxoglutarate => L-Glutamate. L-Aspartate + 2-Oxoglutarate <=> Oxaloacetate + L-Glutamate (R00355, EC 2.6.1.1). Catalysed by aspartate aminotransferase: NPIRD3C_0557, NPIRD3C_1675, NPIRD3C_1728.

## Modules complete in this genome
Arginine biosynthesis, ornithine => arginine (M00844)
